Pathway: beta-Alanine metabolism - Anaplasma centrale
KEGG pathway acn00410
Organism: Anaplasma centrale (Prokaryotes > Bacteria > Alphaproteobacteria > Anaplasma)
Projected from a reference pathway through KEGG orthologs, so not all of it need apply to this organism.
Class: Metabolism > Metabolism of other amino acids

## Reactions
  beta-Alanine => Pantothenate. ATP + (R)-Pantoate + beta-Alanine <=> AMP + Diphosphate + Pantothenate (R02473, EC 6.3.2.1). Catalysed by pantoate--beta-alanine ligase: panC (ACIS_00273).
  Malonyl-CoA => Acetyl-CoA. Malonyl-CoA <=> Acetyl-CoA + CO2 (R00233, EC 4.1.1.9). Catalysed by malonyl-CoA decarboxylase: mcd (ACIS_00872).
